Pentose phosphate pathway in Tepidicaulis marinus MA2
Subsystem of EMBL GEMs Tepidicaulis marinus MA2, a genome-scale metabolic model of Tepidicaulis marinus MA2. It holds 7 reactions and 5 genes.
The model file names no subsystems; reactions are grouped by the subsystem or pathway that their identifiers have in BiGG, VMH, KEGG or MetaCyc, so a group may be only a fragment of its pathway.

1. Ribose-5-phosphate isomerase, EC 5.3.1.6
   Alpha-D-Ribose 5-phosphate <-> D-Ribulose 5-phosphate  (cytosol)
   Genes: WP_045447612.1

2. Ribulose 5-phosphate 3-epimerase, EC 5.1.3.1
   D-Ribulose 5-phosphate <-> D-Xylulose 5-phosphate  (cytosol)
   Genes: WP_045441758.1

3. Transketolase, EC 2.2.1.1
   Alpha-D-Ribose 5-phosphate + D-Xylulose 5-phosphate <-> Glyceraldehyde 3-phosphate + Sedoheptulose 7-phosphate  (cytosol)
   Genes: WP_081875678.1

4. Transaldolase, EC 2.2.1.2
   Glyceraldehyde 3-phosphate + Sedoheptulose 7-phosphate <-> D-Erythrose 4-phosphate + D-Fructose 6-phosphate  (cytosol)
   Genes: WP_045443318.1

5. Sedoheptulose 1,7-bisphosphate D-glyceraldehyde-3-phosphate-lyase, EC 4.1.2.13
   Sedoheptulose 1,7-bisphosphate <-> Dihydroxyacetone phosphate + D-Erythrose 4-phosphate  (cytosol)

6. Transketolase, EC 2.2.1.1
   D-Erythrose 4-phosphate + D-Xylulose 5-phosphate <-> D-Fructose 6-phosphate + Glyceraldehyde 3-phosphate  (cytosol)
   Genes: WP_081875678.1

7. Phosphofructokinase (s7p), EC 2.7.1.11
   ATP + Sedoheptulose 7-phosphate -> ADP + H+ + Sedoheptulose 1,7-bisphosphate  (cytosol)
   Genes: WP_045445098.1